A KEGG organism pathway
Organism: Microbacterium protaetiae (Prokaryotes > Bacteria > Actinomycetota > Microbacterium)
The steps and any description are KEGG's general ones. This genome's genes are matched to them by orthology.

Genes:
  ET475_12345: uracil-DNA glycosylase [K03648; EC 3.2.2.27]
  ET475_12645: A/G-specific adenine glycosylase [K03575; EC 3.2.2.31]
  ET475_05470: DNA-3-methyladenine glycosylase [K03652; EC 3.2.2.21]
  ET475_01710: Fpg/Nei family DNA glycosylase [K10563; EC 3.2.2.23, 4.2.99.18]
  ET475_13935: Fpg/Nei family DNA glycosylase [K10563; EC 3.2.2.23, 4.2.99.18]
  mutM (ET475_14820): bifunctional DNA-formamidopyrimidine glycosylase/DNA-(apurinic or apyrimidinic site) lyase [K10563; EC 3.2.2.23, 4.2.99.18]
  ET475_09330: Fpg/Nei family DNA glycosylase [K05522; EC 3.2.2.-, 4.2.99.18]
  ET475_16780: Fpg/Nei family DNA glycosylase [K05522; EC 3.2.2.-, 4.2.99.18]
  ET475_02345: DNA-3-methyladenine glycosylase 2 family protein [K13529; EC 3.2.2.21]
  ET475_07855: DNA-3-methyladenine glycosylase I [K01246; EC 3.2.2.20]
  ET475_01685: exodeoxyribonuclease III [K01142; EC 3.1.11.2]
  xth (ET475_04820): exodeoxyribonuclease III [K01142; EC 3.1.11.2]
  polA (ET475_15325): DNA polymerase I [K02335; EC 2.7.7.7]
  ligA (ET475_16945): NAD-dependent DNA ligase LigA [K01972; EC 6.5.1.2]

Name of this pathway: Base excision repair - Microbacterium protaetiae
KEGG pathway mprt03410
Class: Genetic Information Processing > Replication and repair
